Pathway: Fructose and mannose metabolism - Microbacterium horticulturae
KEGG pathway mhot00051
Organism: Microbacterium horticulturae (Prokaryotes > Bacteria > Actinomycetota > Microbacterium)
The steps and any description are KEGG's general ones. This genome's genes are matched to them by orthology.
Only part of this genome's gene assignments is listed here.
Class: Metabolism > Carbohydrate metabolism

Reactions:
* D-Fructose 6-phosphate <=> D-Mannose 6-phosphate. D-Mannose 6-phosphate <=> D-Fructose 6-phosphate (R00772, EC 5.3.1.8). Catalysed by mannose-6-phosphate isomerase: manA (PU630_01635).
* D-Fructose 6-phosphate => D-Fructose 1,6-bisphosphate. ATP + D-Fructose 6-phosphate <=> ADP + D-Fructose 1,6-bisphosphate (R00756, EC 2.7.1.11). Catalysed by ATP-dependent phosphofructokinase / diphosphate-dependent phosphofructokinase: PU630_10920.
* D-Fructose 1,6-bisphosphate => D-Fructose 6-phosphate. D-Fructose 1,6-bisphosphate + H2O <=> D-Fructose 6-phosphate + Orthophosphate (R00762, EC 3.1.3.11). Catalysed by fructose-1,6-bisphosphatase II: glpX (PU630_09920).
* D-Fructose 6-phosphate <=> D-Fructose 1,6-bisphosphate. Diphosphate + D-Fructose 6-phosphate <=> Orthophosphate + D-Fructose 1,6-bisphosphate (R00764, EC 2.7.1.90). Catalysed by ATP-dependent phosphofructokinase / diphosphate-dependent phosphofructokinase: PU630_10920.
* D-Fructose 1,6-bisphosphate <=> D-Glyceraldehyde 3-phosphate. D-Fructose 1,6-bisphosphate <=> Glycerone phosphate + D-Glyceraldehyde 3-phosphate (R01068, EC 4.1.2.13). Catalysed by fructose-bisphosphate aldolase, class II: fbaA (PU630_09925), fbaA (PU630_13010).
* D-Fructose 1-phosphate <=> Glycerone phosphate + D-Glyceraldehyde (R02568, EC 4.1.2.13). Catalysed by fructose-bisphosphate aldolase, class II: fbaA.
* L-Rhamnose <=> L-Rhamnulose (R02437, EC 5.3.1.14). Catalysed by L-rhamnose isomerase / sugar isomerase: rhaI (PU630_13440).
* alpha-D-Glucose <=> D-Fructose (R00878, EC 5.3.1.5). Catalysed by xylose isomerase: xylA (PU630_16585).
* Mannitol => D-Mannitol 1-phosphate. Protein N(pi)-phospho-L-histidine + Mannitol <=> Protein histidine + D-Mannitol 1-phosphate (R02704, EC 2.7.1.197). Catalysed by mannitol PTS system EIICBA or EIICB component: PU630_11900.

Modules complete in this genome:
* GDP-Man biosynthesis, Fru-6P => GDP-Man (M01000)
